# Phenylalanine metabolism - Flavivirga eckloniae
KEGG pathway fek00360
Organism: Flavivirga eckloniae (Prokaryotes > Bacteria > Bacteroidota > Flavivirga)
Derived from the reference map by orthology, which does not show that the pathway is active here.
Class: Metabolism > Amino acid metabolism

## Reactions
- trans-Cinnamate => cis-3-(3-Carboxyethenyl)-3,5-cyclohexadiene-1,2-diol. trans-Cinnamate + Oxygen + NADH + H+ <=> cis-3-(3-Carboxyethenyl)-3,5-cyclohexadiene-1,2-diol + NAD+ (R06783, EC 1.14.12.19). Catalysed by 3-phenylpropionate/trans-cinnamate dioxygenase ferredoxin reductase component: C1H87_18050.
- 2-Hydroxy-6-ketononatrienedioate => 2-Hydroxy-2,4-pentadienoate. 2-Hydroxy-6-ketononatrienedioate + H2O <=> 2-Hydroxy-2,4-pentadienoate + Fumarate (R06789, EC 3.7.1.14). Catalysed by 2-hydroxy-6-oxonona-2,4-dienedioate hydrolase: C1H87_07530.
- Phenylacetic acid => Phenylacetyl-CoA. ATP + Phenylacetic acid + CoA <=> AMP + Diphosphate + Phenylacetyl-CoA (R02539, EC 6.2.1.30). Catalysed by phenylacetate-CoA ligase: C1H87_13005.
- Phenylacetyl-CoA => 2-(1,2-Epoxy-1,2-dihydrophenyl)acetyl-CoA. Phenylacetyl-CoA + Oxygen + NADPH + H+ <=> 2-(1,2-Epoxy-1,2-dihydrophenyl)acetyl-CoA + H2O + NADP+ (R09838, EC 1.14.13.149). Catalysed by ring-1,2-phenylacetyl-CoA epoxidase subunit PaaE: C1H87_11850, C1H87_02300.
- (3S)-3-Hydroxyadipyl-CoA => 3-Oxoadipyl-CoA. (3S)-3-Hydroxyadipyl-CoA + NAD+ <=> 3-Oxoadipyl-CoA + NADH + H+ (R06941, EC 1.1.1.157). Catalysed by 3-hydroxybutyryl-CoA dehydrogenase: C1H87_02975.
- 2-Hydroxy-6-oxonona-2,4-diene-1,9-dioate => Succinate + 2-Hydroxy-2,4-pentadienoate. 2-Hydroxy-2,4-pentadienoate + Succinate <=> 2-Hydroxy-6-oxonona-2,4-diene-1,9-dioate + H2O (R02603, EC 3.7.1.14). Catalysed by 2-hydroxy-6-oxonona-2,4-dienedioate hydrolase: C1H87_07530.
- Phenylpropanoate => cis-3-(Carboxy-ethyl)-3,5-cyclo-hexadiene-1,2-diol. Phenylpropanoate + Oxygen + NADH + H+ <=> cis-3-(Carboxy-ethyl)-3,5-cyclo-hexadiene-1,2-diol + NAD+ (R06782, EC 1.14.12.19). Catalysed by 3-phenylpropionate/trans-cinnamate dioxygenase ferredoxin reductase component: C1H87_18050.
- Phenylpyruvate <=> L-Phenylalanine. L-Phenylalanine + 2-Oxoglutarate <=> Phenylpyruvate + L-Glutamate (R00694, EC 2.6.1.1, 2.6.1.9). Catalysed by aspartate aminotransferase: C1H87_06470, C1H87_06885; histidinol-phosphate aminotransferase: hisC (C1H87_00645).
- Phenylpyruvate => 2-Hydroxyphenylacetate. Phenylpyruvate + Oxygen <=> 2-Hydroxyphenylacetate + CO2 (R01372, EC 1.13.11.27). Catalysed by 4-hydroxyphenylpyruvate dioxygenase: hppD (C1H87_13975).
- 2-Phenylacetamide => Phenylacetic acid. 2-Phenylacetamide + H2O <=> Phenylacetic acid + Ammonia (R02540, EC 3.5.1.4). Catalysed by amidase: C1H87_02885.
- L-Phenylalanine => L-Tyrosine. Tetrahydrobiopterin + L-Phenylalanine + Oxygen <=> Dihydrobiopterin + L-Tyrosine + H2O (R01795, EC 1.14.16.1). Catalysed by phenylalanine-4-hydroxylase: C1H87_07975.
